EMBL GEMs Streptococcus ratti FA 1 DSM 20564: Glycerophospholipid metabolism
Organism: Streptococcus ratti FA 1 DSM 20564
85 reactions and 7 genes.
The model file names no subsystems; reactions are grouped by the subsystem or pathway that their identifiers have in BiGG, VMH, KEGG or MetaCyc, so a group may be only a fragment of its pathway.

reaction | equation | compartment | EC | gene rule | PMID
ACPPAT120: Acyl-(acyl carrier protein):phosphate acyltransferase (C12:0) | Dodecanoyl-ACP (n-C12:0ACP) + H+ + Phosphate => Acyl carrier protein + Dodecanoly-phosphate (n-C12:0) | cytosol | - | WP_003086987.1 | -
APG3PAT120: Acyl-phosphate:glycerol-3-phosphate acyltransferase (C12:0) | Dodecanoly-phosphate (n-C12:0) + Glycerol 3-phosphate => 1-dodecanoyl-sn-glycerol 3-phosphate + H+ + Phosphate | cytosol | - | WP_003090956.1 | -
AGPAT120: 1-tetradecanoyl-sn-glycerol 3-phosphate O-acyltransferase (n-C12:0) | 1-dodecanoyl-sn-glycerol 3-phosphate + Dodecanoyl-ACP (n-C12:0ACP) => Acyl carrier protein + 1,2-didodecanoyl-sn-glycerol 3-phosphate | cytosol | 2.3.1.51 | - | -
DASYN120: CDP-diacylglycerol synthetase (n-C12:0) | CTP + H+ + 1,2-didodecanoyl-sn-glycerol 3-phosphate => CDP-1,2-didodecanoylglycerol + Diphosphate | cytosol | 2.7.7.41 | WP_003087631.1 | -
PSSA120: Phosphatidylserine syntase (n-C12:0) | CDP-1,2-didodecanoylglycerol + L-Serine => CMP + H+ + Phosphatidylserine (didodecanoyl, n-C12:0) | cytosol | 2.7.8.8 | - | -
PSD120: Phosphatidylserine decarboxylase (n-C12:0) | H+ + Phosphatidylserine (didodecanoyl, n-C12:0) => CO2 + Phosphatidylethanolamine (didodecanoyl, n-C12:0) | cytosol | 4.1.1.65 | - | -
PAPA120: Phosphatidate phosphatase (n-C12:0) | H2O + 1,2-didodecanoyl-sn-glycerol 3-phosphate => 1,2-Diacyl-sn-glycerol (didodecanoyl, n-C12:0) + Phosphate | cytosol | - | - | -
DAGK120: Diacylglycerol kinase (n-C12:0) | 1,2-Diacyl-sn-glycerol (didodecanoyl, n-C12:0) + ATP => ADP + H+ + 1,2-didodecanoyl-sn-glycerol 3-phosphate | cytosol | - | WP_003088981.1 | -
ACPPAT140: Acyl-(acyl carrier protein):phosphate acyltransferase (C14:0) | H+ + Myristoyl-ACP (n-C14:0ACP) + Phosphate => Acyl carrier protein + Tetradecanoyl-phosphate (n-C14:0) | cytosol | - | WP_003086987.1 | -
APG3PAT140: Acyl-phosphate:glycerol-3-phosphate acyltransferase (C14:0) | Glycerol 3-phosphate + Tetradecanoyl-phosphate (n-C14:0) => 1-tetradecanoyl-sn-glycerol 3-phosphate + H+ + Phosphate | cytosol | - | WP_003090956.1 | -
AGPAT140: 1-tetradecanoyl-sn-glycerol 3-phosphate O-acyltransferase (n-C14:0) | 1-tetradecanoyl-sn-glycerol 3-phosphate + Myristoyl-ACP (n-C14:0ACP) => Acyl carrier protein + 1,2-ditetradecanoyl-sn-glycerol 3-phosphate | cytosol | 2.3.1.51 | - | -
DASYN140: CDP-diacylglycerol synthetase (n-C14:0) | CTP + H+ + 1,2-ditetradecanoyl-sn-glycerol 3-phosphate => CDP-1,2-ditetradecanoylglycerol + Diphosphate | cytosol | 2.7.7.41 | WP_003087631.1 | -
PSSA140: Phosphatidylserine syntase (n-C14:0) | CDP-1,2-ditetradecanoylglycerol + L-Serine => CMP + H+ + Phosphatidylserine (ditetradecanoyl, n-C14:0) | cytosol | - | - | -
PSD140: Phosphatidylserine decarboxylase (n-C14:0) | H+ + Phosphatidylserine (ditetradecanoyl, n-C14:0) => CO2 + Phosphatidylethanolamine (ditetradecanoyl, n-C14:0) | cytosol | - | - | -
PAPA140: Phosphatidate phosphatase (n-C14:0) | H2O + 1,2-ditetradecanoyl-sn-glycerol 3-phosphate => 1,2-Diacyl-sn-glycerol (ditetradecanoyl, n-C14:0) + Phosphate | cytosol | - | - | -
DAGK140: Diacylglycerol kinase (n-C14:0) | 1,2-Diacyl-sn-glycerol (ditetradecanoyl, n-C14:0) + ATP => ADP + H+ + 1,2-ditetradecanoyl-sn-glycerol 3-phosphate | cytosol | - | WP_003088981.1 | -
ACPPAT141: Acyl-(acyl carrier protein):phosphate acyltransferase (C14:1) | H+ + Phosphate + Cis-tetradec-7-enoyl-[acyl-carrier protein] (n-C14:1) => Acyl carrier protein + Tetradecanoyl-phosphate (n-C14:1) | cytosol | - | WP_003086987.1 | -
APH141: Acylphosphatase (C14:1) | H2O + Tetradecanoyl-phosphate (n-C14:1) => 2 H+ + Phosphate + Tetradecenoate (n-C14:1) | cytosol | - | - | -
2AGPEAT141: 2-acyl-glycerophospho-ethanolamine acyltransferase (n-C14:1) | 2-Acyl-sn-glycero-3-phosphoethanolamine (n-C14:1) + ATP + Tetradecenoate (n-C14:1) => AMP + Phosphatidylethanolamine (ditetradec-7-enoyl, n-C14:1) + Diphosphate | cytosol | - | - | -
ACPPAT160: Acyl-(acyl carrier protein):phosphate acyltransferase (C16:0) | H+ + Palmitoyl-ACP (n-C16:0ACP) + Phosphate => Acyl carrier protein + Hexadecanoyl-phosphate (n-C16:0) | cytosol | - | WP_003086987.1 | -
APG3PAT160: Acyl-phosphate:glycerol-3-phosphate acyltransferase (C16:0) | Glycerol 3-phosphate + Hexadecanoyl-phosphate (n-C16:0) => 1-hexadecanoyl-sn-glycerol 3-phosphate + H+ + Phosphate | cytosol | - | WP_003090956.1 | -
AGPAT160: 1-hexadecanoyl-sn-glycerol 3-phosphate O-acyltransferase (n-C16:0) | 1-hexadecanoyl-sn-glycerol 3-phosphate + Palmitoyl-ACP (n-C16:0ACP) => Acyl carrier protein + 1,2-dihexadecanoyl-sn-glycerol 3-phosphate | cytosol | 2.3.1.51 | - | -
DASYN160: CDP-diacylglycerol synthetase (n-C16:0) | CTP + H+ + 1,2-dihexadecanoyl-sn-glycerol 3-phosphate => CDP-1,2-dihexadecanoylglycerol + Diphosphate | cytosol | 2.7.7.41 | WP_003087631.1 | -
CDPPT160 | CDP-1,2-dihexadecanoylglycerol + Myo-Inositol => CMP + H+ + Phosphatidyl 1D myo inositol | cytosol | - | - | -
PGSA160: Phosphatidylglycerol synthase (n-C16:0) | CDP-1,2-dihexadecanoylglycerol + Glycerol 3-phosphate => CMP + H+ + Phosphatidylglycerophosphate (dihexadecanoyl, n-C16:0) | cytosol | 2.7.8.5 | - | -
ACPPAT161: Acyl-(acyl carrier protein):phosphate acyltransferase (C16:1) | H+ + Cis-hexadec-9-enoyl-[acyl-carrier protein] (n-C16:1) + Phosphate => Acyl carrier protein + Hexadecanoyl-phosphate (n-C16:1) | cytosol | - | WP_003086987.1 | -
APG3PAT161: Acyl-phosphate:glycerol-3-phosphate acyltransferase (C16:1) | Glycerol 3-phosphate + Hexadecanoyl-phosphate (n-C16:1) => 1-hexadec-9-enoyl-sn-glycerol 3-phosphate + H+ + Phosphate | cytosol | - | WP_003090956.1 | -
AGPAT161: 1-hexadec-7-enoyl-sn-glycerol 3-phosphate O-acyltransferase (n-C16:1) | 1-hexadec-9-enoyl-sn-glycerol 3-phosphate + Cis-hexadec-9-enoyl-[acyl-carrier protein] (n-C16:1) => Acyl carrier protein + 1,2-dihexadec-9-enoyl-sn-glycerol 3-phosphate | cytosol | 2.3.1.51 | - | -
DASYN161: CDP-diacylglycerol synthetase (n-C16:1) | CTP + H+ + 1,2-dihexadec-9-enoyl-sn-glycerol 3-phosphate => CDP-1,2-dihexadec-9-enoylglycerol + Diphosphate | cytosol | 2.7.7.41 | WP_003087631.1 | -
PSSA161: Phosphatidylserine syntase (n-C16:1) | CDP-1,2-dihexadec-9-enoylglycerol + L-Serine => CMP + H+ + Phosphatidylserine (dihexadec-9-enoyl, n-C16:1) | cytosol | 2.7.8.8 | - | -
PSD161: Phosphatidylserine decarboxylase (n-C16:1) | H+ + Phosphatidylserine (dihexadec-9-enoyl, n-C16:1) => CO2 + Phosphatidylethanolamine (dihexadec-9enoyl, n-C16:1) | cytosol | 4.1.1.65 | - | -
ACPPAT180: Acyl-(acyl carrier protein):phosphate acyltransferase (C18:0) | H+ + Octadecanoyl-ACP (n-C18:0ACP) + Phosphate => Acyl carrier protein + Octadecanoyl-phosphate (n-C18:0) | cytosol | - | WP_003086987.1 | -
APG3PAT180: Acyl-phosphate:glycerol-3-phosphate acyltransferase (C18:0) | Glycerol 3-phosphate + Octadecanoyl-phosphate (n-C18:0) => 1-octadecanoyl-sn-glycerol 3-phosphate + H+ + Phosphate | cytosol | - | WP_003090956.1 | -
AGPAT180: 1-octadecanoyl-sn-glycerol 3-phosphate O-acyltransferase (n-C18:0) | 1-octadecanoyl-sn-glycerol 3-phosphate + Octadecanoyl-ACP (n-C18:0ACP) => Acyl carrier protein + 1,2-dioctadecanoyl-sn-glycerol 3-phosphate | cytosol | 2.3.1.51 | - | -
DASYN180: CDP-diacylglycerol synthetase (n-C18:0) | CTP + H+ + 1,2-dioctadecanoyl-sn-glycerol 3-phosphate => CDP-1,2-dioctadecanoylglycerol + Diphosphate | cytosol | 2.7.7.41 | WP_003087631.1 | -
PSSA180: Phosphatidylserine syntase (n-C18:0) | CDP-1,2-dioctadecanoylglycerol + L-Serine => CMP + H+ + Phosphatidylserine (dioctadecanoyl, n-C18:0) | cytosol | 2.7.8.8 | - | -
PSD180: Phosphatidylserine decarboxylase (n-C18:0) | H+ + Phosphatidylserine (dioctadecanoyl, n-C18:0) => CO2 + Phosphatidylethanolamine (dioctadecanoyl, n-C18:0) | cytosol | 4.1.1.65 | - | -
PAPA180: Phosphatidate phosphatase (n-C18:0) | H2O + 1,2-dioctadecanoyl-sn-glycerol 3-phosphate => 1,2-Diacyl-sn-glycerol (dioctadecanoyl, n-C18:0) + Phosphate | cytosol | - | - | -
DAGK180: Diacylglycerol kinase (n-C18:0) | 1,2-Diacyl-sn-glycerol (dioctadecanoyl, n-C18:0) + ATP => ADP + H+ + 1,2-dioctadecanoyl-sn-glycerol 3-phosphate | cytosol | - | WP_003088981.1 | -
ACPPAT181: Acyl-(acyl carrier protein):phosphate acyltransferase (C18:1) | H+ + Cis-octadec-11-enoyl-[acyl-carrier protein] (n-C18:1) + Phosphate => Acyl carrier protein + Octadecanoyl-phosphate (n-C18:1) | cytosol | - | WP_003086987.1 | -
APG3PAT181: Acyl-phosphate:glycerol-3-phosphate acyltransferase (C18:1) | Glycerol 3-phosphate + Octadecanoyl-phosphate (n-C18:1) => 1-octadec-11-enoyl-sn-glycerol 3-phosphate + H+ + Phosphate | cytosol | - | WP_003090956.1 | -
AGPAT181: 1-octadec-7-enoyl-sn-glycerol 3-phosphate O-acyltransferase (n-C18:1) | 1-octadec-11-enoyl-sn-glycerol 3-phosphate + Cis-octadec-11-enoyl-[acyl-carrier protein] (n-C18:1) => Acyl carrier protein + 1,2-dioctadec-11-enoyl-sn-glycerol 3-phosphate | cytosol | 2.3.1.51 | - | -
DASYN181: CDP-diacylglycerol synthetase (n-C18:1) | CTP + H+ + 1,2-dioctadec-11-enoyl-sn-glycerol 3-phosphate => CDP-1,2-dioctadec-11-enoylglycerol + Diphosphate | cytosol | 2.7.7.41 | WP_003087631.1 | -
PSSA181: Phosphatidylserine syntase (n-C18:1) | CDP-1,2-dioctadec-11-enoylglycerol + L-Serine => CMP + H+ + Phosphatidylserine (dioctadec-11-enoyl, n-C18:1) | cytosol | 2.7.8.8 | - | -
PSD181: Phosphatidylserine decarboxylase (n-C18:1) | H+ + Phosphatidylserine (dioctadec-11-enoyl, n-C18:1) => CO2 + Phosphatidylethanolamine (dioctadec-11-enoyl, n-C18:1) | cytosol | 4.1.1.65 | - | -
PAPA181: Phosphatidate phosphatase (n-C18:1) | H2O + 1,2-dioctadec-11-enoyl-sn-glycerol 3-phosphate => 1,2-Diacyl-sn-glycerol (dioctadec-11-enoyl, n-C18:1) + Phosphate | cytosol | - | - | -
DAGK181: Diacylglycerol kinase (n-C18:1) | 1,2-Diacyl-sn-glycerol (dioctadec-11-enoyl, n-C18:1) + ATP => ADP + H+ + 1,2-dioctadec-11-enoyl-sn-glycerol 3-phosphate | cytosol | - | WP_003088981.1 | -
DAGK160: Diacylglycerol kinase (n-C16:0) | 1,2-Diacyl-sn-glycerol (dihexadecanoyl, n-C16:0) + ATP => ADP + H+ + 1,2-dihexadecanoyl-sn-glycerol 3-phosphate | cytosol | 2.7.1.107 | WP_003088981.1 | -
DAGK161: Diacylglycerol kinase (n-C16:1) | 1,2-Diacyl-sn-glycerol (dihexadec-9-enoyl, n-C16:1) + ATP => ADP + H+ + 1,2-dihexadec-9-enoyl-sn-glycerol 3-phosphate | cytosol | - | WP_003088981.1 | -
LPLIPAL2A120: Lysophospholipase L2 (2-acylglycerophosphotidate, n-C12:0) | 2-dodecanoyl-sn-glycerol 3-phosphate + H2O => Dodecanoate (n-C12:0) + Glycerol 3-phosphate + 2 H+ | cytosol | 3.1.1.5 | - | -
G3PAT120: Glycerol-3-phosphate acyltransferase (C12:0) | Dodecanoyl-ACP (n-C12:0ACP) + Glycerol 3-phosphate => 1-dodecanoyl-sn-glycerol 3-phosphate + Acyl carrier protein | cytosol | 2.3.1.15 | WP_003086987.1 | -
G3PAT140: Glycerol-3-phosphate acyltransferase (C14:0) | Glycerol 3-phosphate + Myristoyl-ACP (n-C14:0ACP) => 1-tetradecanoyl-sn-glycerol 3-phosphate + Acyl carrier protein | cytosol | 2.3.1.15 | WP_003086987.1 | -
G3PAT160: Glycerol-3-phosphate acyltransferase (C16:0) | Glycerol 3-phosphate + Palmitoyl-ACP (n-C16:0ACP) => 1-hexadecanoyl-sn-glycerol 3-phosphate + Acyl carrier protein | cytosol | 2.3.1.15 | WP_003086987.1 | -
G3PAT161: Glycerol-3-phosphate acyltransferase (C16:1) | Glycerol 3-phosphate + Cis-hexadec-9-enoyl-[acyl-carrier protein] (n-C16:1) => 1-hexadec-9-enoyl-sn-glycerol 3-phosphate + Acyl carrier protein | cytosol | 2.3.1.15 | WP_003086987.1 | -
G3PAT180: Glycerol-3-phosphate acyltransferase (C18:0) | Glycerol 3-phosphate + Octadecanoyl-ACP (n-C18:0ACP) => 1-octadecanoyl-sn-glycerol 3-phosphate + Acyl carrier protein | cytosol | 2.3.1.15 | WP_003086987.1 | -
G3PAT181: Glycerol-3-phosphate acyltransferase (C18:1) | Glycerol 3-phosphate + Cis-octadec-11-enoyl-[acyl-carrier protein] (n-C18:1) => 1-octadec-11-enoyl-sn-glycerol 3-phosphate + Acyl carrier protein | cytosol | 2.3.1.15 | WP_003086987.1 | -
G3PD1: Glycerol-3-phosphate dehydrogenase (NAD) | Glycerol 3-phosphate + NAD+ <=> Dihydroxyacetone phosphate + H+ + NADH | cytosol | 1.1.1.94 | WP_037611194.1 | -
LPLIPAL2A140: Lysophospholipase L2 (2-acylglycerophosphotidate, n-C14:0) | 2-tetradecanoyl-sn-glycerol 3-phosphate + H2O => Glycerol 3-phosphate + 2 H+ + Tetradecanoate (n-C14:0) | cytosol | 3.1.1.5 | - | -
LPLIPAL2A160: Lysophospholipase L2 (2-acylglycerophosphotidate, n-C16:0) | 2-hexadecanoyl-sn-glycerol 3-phosphate + H2O => Glycerol 3-phosphate + 2 H+ + Hexadecanoate (n-C16:0) | cytosol | 3.1.1.5 | - | -
LPLIPAL2A161: Lysophospholipase L2 (2-acylglycerophosphotidate, n-C16:1) | 2-hexadec-9-enoyl-sn-glycerol 3-phosphate + H2O => Glycerol 3-phosphate + 2 H+ + Hexadecenoate (n-C16:1) | cytosol | - | - | -
LPLIPAL2A180: Lysophospholipase L2 (2-acylglycerophosphotidate, n-C18:0) | 2-octadecanoyl-sn-glycerol 3-phosphate + H2O => Glycerol 3-phosphate + 2 H+ + Octadecanoate (n-C18:0) | cytosol | 3.1.1.5 | - | -
LPLIPAL2A181: Lysophospholipase L2 (2-acylglycerophosphotidate, n-C18:1) | 2-octadec-11-enoyl-sn-glycerol 3-phosphate + H2O => Glycerol 3-phosphate + 2 H+ + Octadecenoate (n-C18:1) | cytosol | - | - | -
LPLIPAL2E120: Lysophospholipase L2 (2-acylglycerophosphoethanolamine, n-C12:0) | 2-Acyl-sn-glycero-3-phosphoethanolamine (n-C12:0) + H2O => Dodecanoate (n-C12:0) + Sn-Glycero-3-phosphoethanolamine + H+ | cytosol | - | - | -
GPDDA2: Glycerophosphodiester phosphodiesterase (Glycerophosphoethanolamine) | Sn-Glycero-3-phosphoethanolamine + H2O => Ethanolamine + Glycerol 3-phosphate + H+ | cytosol | 3.1.4.46 | WP_003087558.1 or WP_003089073.1 | -
LPLIPAL2E140: Lysophospholipase L2 (2-acylglycerophosphoethanolamine, n-C14:0) | 2-Acyl-sn-glycero-3-phosphoethanolamine (n-C14:0) + H2O => Sn-Glycero-3-phosphoethanolamine + H+ + Tetradecanoate (n-C14:0) | cytosol | - | - | -
LPLIPAL2E161: Lysophospholipase L2 (2-acylglycerophosphoethanolamine, n-C16:1) | 2-Acyl-sn-glycero-3-phosphoethanolamine (n-C16:1) + H2O => Sn-Glycero-3-phosphoethanolamine + H+ + Hexadecenoate (n-C16:1) | cytosol | - | - | -
LPLIPAL2E180: Lysophospholipase L2 (2-acylglycerophosphoethanolamine, n-C18:0) | 2-Acyl-sn-glycero-3-phosphoethanolamine (n-C18:0) + H2O => Sn-Glycero-3-phosphoethanolamine + H+ + Octadecanoate (n-C18:0) | cytosol | 3.1.1.5 | - | -
LPLIPAL2E181: Lysophospholipase L2 (2-acylglycerophosphoethanolamine, n-C18:1) | 2-Acyl-sn-glycero-3-phosphoethanolamine (n-C18:1) + H2O => Sn-Glycero-3-phosphoethanolamine + H+ + Octadecenoate (n-C18:1) | cytosol | - | - | -
LPLIPAL2G160: Lysophospholipase L2 (2-acylglycerophosphoglycerol, n-C16:0) | 2-Acyl-sn-glycero-3-phosphoglycerol (n-C16:0) + H2O => Glycerophosphoglycerol + H+ + Hexadecanoate (n-C16:0) | cytosol | - | - | -
GPDDA4: Glycerophosphodiester phosphodiesterase (Glycerophosphoglycerol) | Glycerophosphoglycerol + H2O => Glycerol + Glycerol 3-phosphate + H+ | cytosol | 3.1.4.46 | WP_003087558.1 or WP_003089073.1 | -
PAPA161pp: Phosphatidate phosphatase (periplasmic, n-C16:1) | H2O + 1,2-dihexadec-9-enoyl-sn-glycerol 3-phosphate => 1,2-Diacyl-sn-glycerol (dihexadec-9-enoyl, n-C16:1) + Phosphate | periplasm | - | - | -
PGPP160pp: Phosphatidylglycerol phosphate phosphatase (periplasm, n-C16:0) | H2O + Phosphatidylglycerophosphate (dihexadecanoyl, n-C16:0) => Phosphatidylglycerol (dihexadecanoyl, n-C16:0) + Phosphate | periplasm | 3.1.3.27 | - | -
PLIPA1G160pp: Phospholipase A1 (phosphatidylglycerol, n-C16:0) (periplasm) | H2O + Phosphatidylglycerol (dihexadecanoyl, n-C16:0) => 2-Acyl-sn-glycero-3-phosphoglycerol (n-C16:0) + H+ + Hexadecanoate (n-C16:0) | periplasm | - | - | -
PLIPA1A120pp: Phospholipase A1 (phosphatidate, n-C12:0) (periplasm) | H2O + 1,2-didodecanoyl-sn-glycerol 3-phosphate => 2-dodecanoyl-sn-glycerol 3-phosphate + Dodecanoate (n-C12:0) | periplasm | 3.1.1.32 | - | -
PLIPA1A140pp: Phospholipase A1 (phosphatidate, n-C14:0) (periplasm) | H2O + 1,2-ditetradecanoyl-sn-glycerol 3-phosphate => 2-tetradecanoyl-sn-glycerol 3-phosphate + Tetradecanoate (n-C14:0) | periplasm | 3.1.1.32 | - | -
PLIPA1A160pp: Phospholipase A1 (phosphatidate, n-C16:0) (periplasm) | H2O + 1,2-dihexadecanoyl-sn-glycerol 3-phosphate => 2-hexadecanoyl-sn-glycerol 3-phosphate + Hexadecanoate (n-C16:0) | periplasm | 3.1.1.32 | - | -
PLIPA1A161pp: Phospholipase A1 (phosphatidate, n-C16:1) (periplasm) | H2O + 1,2-dihexadec-9-enoyl-sn-glycerol 3-phosphate => 2-hexadec-9-enoyl-sn-glycerol 3-phosphate + Hexadecenoate (n-C16:1) | periplasm | - | - | -
PLIPA1A180pp: Phospholipase A1 (phosphatidate, n-C18:0) (periplasm) | H2O + 1,2-dioctadecanoyl-sn-glycerol 3-phosphate => 2-octadecanoyl-sn-glycerol 3-phosphate + Octadecanoate (n-C18:0) | periplasm | 3.1.1.32 | - | -
PLIPA1A181pp: Phospholipase A1 (phosphatidate, n-C18:1) (periplasm) | H2O + 1,2-dioctadec-11-enoyl-sn-glycerol 3-phosphate => 2-octadec-11-enoyl-sn-glycerol 3-phosphate + Octadecenoate (n-C18:1) | periplasm | - | - | -
PLIPA1E120pp: Phospholipase A1 (phosphatidylethanolamine, n-C12:0) (periplasm) | H2O + Phosphatidylethanolamine (didodecanoyl, n-C12:0) => 2-Acyl-sn-glycero-3-phosphoethanolamine (n-C12:0) + Dodecanoate (n-C12:0) + H+ | periplasm | - | - | -
PLIPA1E140pp: Phospholipase A1 (phosphatidylethanolamine, n-C14:0) (periplasm) | H2O + Phosphatidylethanolamine (ditetradecanoyl, n-C14:0) => 2-Acyl-sn-glycero-3-phosphoethanolamine (n-C14:0) + H+ + Tetradecanoate (n-C14:0) | periplasm | - | - | -
PLIPA1E141pp: Phospholipase A1 (phosphatidylethanolamine, n-C14:1) (periplasm) | H2O + Phosphatidylethanolamine (ditetradec-7-enoyl, n-C14:1) => 2-Acyl-sn-glycero-3-phosphoethanolamine (n-C14:1) + H+ + Tetradecenoate (n-C14:1) | periplasm | - | - | -
PLIPA1E161pp: Phospholipase A1 (phosphatidylethanolamine, n-C16:1) (periplasm) | H2O + Phosphatidylethanolamine (dihexadec-9enoyl, n-C16:1) => 2-Acyl-sn-glycero-3-phosphoethanolamine (n-C16:1) + H+ + Hexadecenoate (n-C16:1) | periplasm | - | - | -
PLIPA1E180pp: Phospholipase A1 (phosphatidylethanolamine, n-C18:0) (periplasm) | H2O + Phosphatidylethanolamine (dioctadecanoyl, n-C18:0) => 2-Acyl-sn-glycero-3-phosphoethanolamine (n-C18:0) + H+ + Octadecanoate (n-C18:0) | periplasm | 3.1.1.32 | - | -
PLIPA1E181pp: Phospholipase A1 (phosphatidylethanolamine, n-C18:1) (periplasm) | H2O + Phosphatidylethanolamine (dioctadec-11-enoyl, n-C18:1) => 2-Acyl-sn-glycero-3-phosphoethanolamine (n-C18:1) + H+ + Octadecenoate (n-C18:1) | periplasm | - | - | -